One subsystem of EMBL GEMs Cycloclasticus pugetii PS 1, a genome-scale metabolic model of Cycloclasticus pugetii PS 1: 3 reactions and 2 genes.
The model file names no subsystems; reactions are grouped by the subsystem or pathway that their identifiers have in BiGG, VMH, KEGG or MetaCyc, so a group may be only a fragment of its pathway.

reaction | equation | compartment | EC | gene rule | PMID
HSDx | L-Homoserine + Nicotinamide adenine dinucleotide <-> L-Aspartate 4-semialdehyde + H+ + Nicotinamide adenine dinucleotide - reduced | cytosol | 1.1.1.3 | WP_015005853.1 | -
L-allo-Threonine Aldolase | L-Allo-threonine -> Acetaldehyde + Glycine | cytosol | 4.1.2.5 | WP_020162473.1 | -
Threonine aldolase | L-Threonine -> Acetaldehyde + Glycine | cytosol | 4.1.2.5 | WP_020162473.1 | -

Subsystem: Glycine, serine, alanine, and threonine metabolism